gene22963-v1.0-hybrid targets
Fragaria vesca, PlantRegMap

Method: promoter scan with the factor's binding motif, no further support

Genes with the motif in their promoter (464):
gene27666-v1.0-hybrid, gene11068-v1.0-hybrid, gene23155-v1.0-hybrid, gene14606-v1.0-hybrid, gene08473-v1.0-hybrid, gene27517-v1.0-hybrid, gene23478-v1.0-hybrid, gene15529-v1.0-hybrid, gene05783-v1.0-hybrid, gene28315-v1.0-hybrid, gene22676-v1.0-hybrid, gene21372-v1.0-hybrid, gene03932-v1.0-hybrid, gene05053-v1.0-hybrid, gene32423-v1.0-hybrid, gene07926-v1.0-hybrid, gene16244-v1.0-hybrid, gene23898-v1.0-hybrid, gene09134-v1.0-hybrid, gene22632-v1.0-hybrid, gene25231-v1.0-hybrid, gene19585-v1.0-hybrid, gene17685-v1.0-hybrid, gene01495-v1.0-hybrid, gene16873-v1.0-hybrid,
gene26173-v1.0-hybrid, gene10210-v1.0-hybrid, gene06500-v1.0-hybrid, gene35127-v1.0-hybrid, gene28561-v1.0-hybrid, gene17472-v1.0-hybrid, gene15797-v1.0-hybrid, gene17799-v1.0-hybrid, gene07072-v1.0-hybrid, gene11062-v1.0-hybrid, gene26751-v1.0-hybrid, gene17433-v1.0-hybrid, gene10729-v1.0-hybrid, gene26174-v1.0-hybrid, gene18610-v1.0-hybrid, gene29976-v1.0-hybrid, gene12558-v1.0-hybrid, gene16172-v1.0-hybrid, gene15465-v1.0-hybrid, gene11190-v1.0-hybrid, gene27819-v1.0-hybrid, gene05015-v1.0-hybrid, gene10401-v1.0-hybrid, gene16347-v1.0-hybrid, gene08412-v1.0-hybrid,
gene05915-v1.0-hybrid, gene02550-v1.0-hybrid, gene30285-v1.0-hybrid, gene04164-v1.0-hybrid, gene26099-v1.0-hybrid, gene22538-v1.0-hybrid, gene26938-v1.0-hybrid, gene04956-v1.0-hybrid, gene01108-v1.0-hybrid, gene11320-v1.0-hybrid, gene15224-v1.0-hybrid, gene14355-v1.0-hybrid, gene23956-v1.0-hybrid, gene27017-v1.0-hybrid, gene15153-v1.0-hybrid, gene07903-v1.0-hybrid, gene03967-v1.0-hybrid, gene31776-v1.0-hybrid, gene19838-v1.0-hybrid, gene05489-v1.0-hybrid, gene25227-v1.0-hybrid, gene24513-v1.0-hybrid, gene01741-v1.0-hybrid, gene16162-v1.0-hybrid, gene17672-v1.0-hybrid,
gene19584-v1.0-hybrid, gene04815-v1.0-hybrid, gene03362-v1.0-hybrid, gene11904-v1.0-hybrid, gene17354-v1.0-hybrid, gene08576-v1.0-hybrid, gene05259-v1.0-hybrid, gene10631-v1.0-hybrid, gene15896-v1.0-hybrid, gene00625-v1.0-hybrid, gene01546-v1.0-hybrid, gene30641-v1.0-hybrid, gene03916-v1.0-hybrid, gene00685-v1.0-hybrid, gene34808-v1.0-hybrid, gene03077-v1.0-hybrid, gene21845-v1.0-hybrid, gene18977-v1.0-hybrid, gene27107-v1.0-hybrid, gene14156-v1.0-hybrid, gene09262-v1.0-hybrid, gene22016-v1.0-hybrid, gene17863-v1.0-hybrid, gene09122-v1.0-hybrid, gene12630-v1.0-hybrid,
gene34360-v1.0-hybrid, gene05611-v1.0-hybrid, gene20869-v1.0-hybrid, gene24888-v1.0-hybrid, gene26939-v1.0-hybrid, gene16509-v1.0-hybrid, gene16813-v1.0-hybrid, gene12454-v1.0-hybrid, gene32674-v1.0-hybrid, gene28455-v1.0-hybrid, gene32193-v1.0-hybrid, gene14298-v1.0-hybrid, gene31443-v1.0-hybrid, gene17197-v1.0-hybrid, gene08603-v1.0-hybrid, gene27526-v1.0-hybrid, gene31226-v1.0-hybrid, gene08550-v1.0-hybrid, gene00330-v1.0-hybrid, gene01441-v1.0-hybrid, gene17516-v1.0-hybrid, gene01850-v1.0-hybrid, gene05361-v1.0-hybrid, gene18344-v1.0-hybrid, gene06044-v1.0-hybrid,
gene16465-v1.0-hybrid, gene15727-v1.0-hybrid, gene29740-v1.0-hybrid, gene15829-v1.0-hybrid, gene26308-v1.0-hybrid, gene00782-v1.0-hybrid, gene13999-v1.0-hybrid, gene15827-v1.0-hybrid, gene10214-v1.0-hybrid, gene19973-v1.0-hybrid, gene19743-v1.0-hybrid, gene19995-v1.0-hybrid, gene28168-v1.0-hybrid, gene05038-v1.0-hybrid, gene21418-v1.0-hybrid, gene12559-v1.0-hybrid, gene26507-v1.0-hybrid, gene11722-v1.0-hybrid, gene10533-v1.0-hybrid, gene11767-v1.0-hybrid, gene03387-v1.0-hybrid, gene32192-v1.0-hybrid, gene06844-v1.0-hybrid, gene14163-v1.0-hybrid, gene26046-v1.0-hybrid,
gene22167-v1.0-hybrid, gene23471-v1.0-hybrid, gene14599-v1.0-hybrid, gene16872-v1.0-hybrid, gene13320-v1.0-hybrid, gene27780-v1.0-hybrid, gene02244-v1.0-hybrid, gene10233-v1.0-hybrid, gene17650-v1.0-hybrid, gene20732-v1.0-hybrid, gene25656-v1.0-hybrid, gene12196-v1.0-hybrid, gene22104-v1.0-hybrid, gene12803-v1.0-hybrid, gene23168-v1.0-hybrid, gene11705-v1.0-hybrid, gene02347-v1.0-hybrid, gene05383-v1.0-hybrid, gene31505-v1.0-hybrid, gene26313-v1.0-hybrid, gene25507-v1.0-hybrid, gene27982-v1.0-hybrid, gene03872-v1.0-hybrid, gene29047-v1.0-hybrid, gene10837-v1.0-hybrid,
gene05916-v1.0-hybrid, gene28060-v1.0-hybrid, gene17814-v1.0-hybrid, gene12629-v1.0-hybrid, gene24946-v1.0-hybrid, gene15490-v1.0-hybrid, gene15233-v1.0-hybrid, gene15180-v1.0-hybrid, gene13259-v1.0-hybrid, gene19563-v1.0-hybrid, gene03798-v1.0-hybrid, gene14253-v1.0-hybrid, gene10874-v1.0-hybrid, gene08268-v1.0-hybrid, gene05136-v1.0-hybrid, gene05024-v1.0-hybrid, gene31755-v1.0-hybrid, gene32118-v1.0-hybrid, gene21500-v1.0-hybrid, gene04319-v1.0-hybrid, gene25434-v1.0-hybrid, gene03576-v1.0-hybrid, gene28135-v1.0-hybrid, gene30797-v1.0-hybrid, gene21879-v1.0-hybrid,
gene25979-v1.0-hybrid, gene17174-v1.0-hybrid, gene22227-v1.0-hybrid, gene00976-v1.0-hybrid, gene13831-v1.0-hybrid, gene01912-v1.0-hybrid, gene16567-v1.0-hybrid, gene13408-v1.0-hybrid, gene04922-v1.0-hybrid, gene32701-v1.0-hybrid, gene22226-v1.0-hybrid, gene32609-v1.0-hybrid, gene30139-v1.0-hybrid, gene35216-v1.0-hybrid, gene11766-v1.0-hybrid, gene22243-v1.0-hybrid, gene28851-v1.0-hybrid, gene25353-v1.0-hybrid, gene16109-v1.0-hybrid, gene13105-v1.0-hybrid, gene27432-v1.0-hybrid, gene01700-v1.0-hybrid, gene23890-v1.0-hybrid, gene27901-v1.0-hybrid, gene23156-v1.0-hybrid,
gene01440-v1.0-hybrid, gene16761-v1.0-hybrid, gene01229-v1.0-hybrid, gene09044-v1.0-hybrid, gene09254-v1.0-hybrid, gene16318-v1.0-hybrid, gene33870-v1.0-hybrid, gene23404-v1.0-hybrid, gene00962-v1.0-hybrid, gene00403-v1.0-hybrid, gene34860-v1.0-hybrid, gene15449-v1.0-hybrid, gene10796-v1.0-hybrid, gene11089-v1.0-hybrid, gene13410-v1.0-hybrid, gene34319-v1.0-hybrid, gene27945-v1.0-hybrid, gene08099-v1.0-hybrid, gene04921-v1.0-hybrid, gene18998-v1.0-hybrid, gene16319-v1.0-hybrid, gene22607-v1.0-hybrid, gene05108-v1.0-hybrid, gene32603-v1.0-hybrid, gene13933-v1.0-hybrid,
gene26100-v1.0-hybrid, gene05746-v1.0-hybrid, gene14340-v1.0-hybrid, gene04517-v1.0-hybrid, gene32212-v1.0-hybrid, gene26033-v1.0-hybrid, gene23485-v1.0-hybrid, gene20417-v1.0-hybrid, gene03735-v1.0-hybrid, gene09867-v1.0-hybrid, gene16371-v1.0-hybrid, gene15315-v1.0-hybrid, gene24196-v1.0-hybrid, gene10418-v1.0-hybrid, gene26763-v1.0-hybrid, gene28419-v1.0-hybrid, gene22126-v1.0-hybrid, gene12364-v1.0-hybrid, gene16520-v1.0-hybrid, gene13701-v1.0-hybrid, gene21022-v1.0-hybrid, gene22072-v1.0-hybrid, gene15227-v1.0-hybrid, gene15399-v1.0-hybrid, gene06619-v1.0-hybrid,
gene31580-v1.0-hybrid, gene08741-v1.0-hybrid, gene27818-v1.0-hybrid, gene00964-v1.0-hybrid, gene08449-v1.0-hybrid, gene30406-v1.0-hybrid, gene18613-v1.0-hybrid, gene19438-v1.0-hybrid, gene12836-v1.0-hybrid, gene10305-v1.0-hybrid, gene02003-v1.0-hybrid, gene29778-v1.0-hybrid, gene27459-v1.0-hybrid, gene34993-v1.0-hybrid, gene06040-v1.0-hybrid, gene08413-v1.0-hybrid, gene15926-v1.0-hybrid, gene00977-v1.0-hybrid, gene28355-v1.0-hybrid, gene29811-v1.0-hybrid, gene29536-v1.0-hybrid, gene31008-v1.0-hybrid, gene30415-v1.0-hybrid, gene08474-v1.0-hybrid, gene02573-v1.0-hybrid,
gene28069-v1.0-hybrid, gene17512-v1.0-hybrid, gene22790-v1.0-hybrid, gene01232-v1.0-hybrid, gene14876-v1.0-hybrid, gene08646-v1.0-hybrid, gene24685-v1.0-hybrid, gene14065-v1.0-hybrid, gene32637-v1.0-hybrid, gene16204-v1.0-hybrid, gene20129-v1.0-hybrid, gene03090-v1.0-hybrid, gene17457-v1.0-hybrid, gene07620-v1.0-hybrid, gene00910-v1.0-hybrid, gene03981-v1.0-hybrid, gene08303-v1.0-hybrid, gene15417-v1.0-hybrid, gene07372-v1.0-hybrid, gene04533-v1.0-hybrid, gene23239-v1.0-hybrid, gene11569-v1.0-hybrid, gene07542-v1.0-hybrid, gene21030-v1.0-hybrid, gene24802-v1.0-hybrid,
gene16084-v1.0-hybrid, gene03869-v1.0-hybrid, gene22034-v1.0-hybrid, gene32238-v1.0-hybrid, gene13849-v1.0-hybrid, gene18320-v1.0-hybrid, gene15755-v1.0-hybrid, gene32636-v1.0-hybrid, gene19411-v1.0-hybrid, gene13432-v1.0-hybrid, gene07854-v1.0-hybrid, gene28693-v1.0-hybrid, gene28611-v1.0-hybrid, gene16986-v1.0-hybrid, gene23149-v1.0-hybrid, gene28692-v1.0-hybrid, gene00404-v1.0-hybrid, gene17238-v1.0-hybrid, gene26401-v1.0-hybrid, gene04276-v1.0-hybrid, gene28968-v1.0-hybrid, gene05288-v1.0-hybrid, gene25039-v1.0-hybrid, gene21346-v1.0-hybrid, gene12634-v1.0-hybrid,
gene10365-v1.0-hybrid, gene01676-v1.0-hybrid, gene06318-v1.0-hybrid, gene05066-v1.0-hybrid, gene08902-v1.0-hybrid, gene14242-v1.0-hybrid, gene31356-v1.0-hybrid, gene32702-v1.0-hybrid, gene15750-v1.0-hybrid, gene05698-v1.0-hybrid, gene17949-v1.0-hybrid, gene02372-v1.0-hybrid, gene28986-v1.0-hybrid, gene10752-v1.0-hybrid, gene28436-v1.0-hybrid, gene30434-v1.0-hybrid, gene18893-v1.0-hybrid, gene23305-v1.0-hybrid, gene18614-v1.0-hybrid, gene24707-v1.0-hybrid, gene02216-v1.0-hybrid, gene05364-v1.0-hybrid, gene02021-v1.0-hybrid, gene30822-v1.0-hybrid, gene05725-v1.0-hybrid,
gene30253-v1.0-hybrid, gene15491-v1.0-hybrid, gene09210-v1.0-hybrid, gene12406-v1.0-hybrid, gene24044-v1.0-hybrid, gene08284-v1.0-hybrid, gene07332-v1.0-hybrid, gene18238-v1.0-hybrid, gene09255-v1.0-hybrid, gene25569-v1.0-hybrid, gene27070-v1.0-hybrid, gene17432-v1.0-hybrid, gene05218-v1.0-hybrid, gene17342-v1.0-hybrid, gene31266-v1.0-hybrid, gene25633-v1.0-hybrid, gene14751-v1.0-hybrid, gene20149-v1.0-hybrid, gene11555-v1.0-hybrid, gene16413-v1.0-hybrid, gene10601-v1.0-hybrid, gene35214-v1.0-hybrid, gene04503-v1.0-hybrid, gene14339-v1.0-hybrid, gene08644-v1.0-hybrid,
gene00911-v1.0-hybrid, gene14162-v1.0-hybrid, gene08628-v1.0-hybrid, gene00696-v1.0-hybrid, gene10779-v1.0-hybrid, gene20337-v1.0-hybrid, gene00783-v1.0-hybrid, gene31965-v1.0-hybrid, gene31749-v1.0-hybrid, gene06788-v1.0-hybrid, gene28316-v1.0-hybrid, gene25484-v1.0-hybrid, gene19608-v1.0-hybrid, gene09386-v1.0-hybrid, gene15019-v1.0-hybrid, gene13004-v1.0-hybrid, gene23813-v1.0-hybrid, gene12140-v1.0-hybrid, gene02455-v1.0-hybrid, gene20128-v1.0-hybrid, gene16566-v1.0-hybrid, gene17452-v1.0-hybrid, gene02398-v1.0-hybrid, gene15960-v1.0-hybrid, gene26256-v1.0-hybrid,
gene26349-v1.0-hybrid, gene09593-v1.0-hybrid, gene19837-v1.0-hybrid, gene11706-v1.0-hybrid, gene20148-v1.0-hybrid, gene04275-v1.0-hybrid, gene27258-v1.0-hybrid, gene24900-v1.0-hybrid, gene07464-v1.0-hybrid, gene15804-v1.0-hybrid, gene18202-v1.0-hybrid, gene13910-v1.0-hybrid, gene05332-v1.0-hybrid, gene12950-v1.0-hybrid, gene16508-v1.0-hybrid, gene04474-v1.0-hybrid, gene23931-v1.0-hybrid, gene32426-v1.0-hybrid, gene11282-v1.0-hybrid, gene08588-v1.0-hybrid, gene20676-v1.0-hybrid, gene15375-v1.0-hybrid, gene22103-v1.0-hybrid, gene00684-v1.0-hybrid, gene26440-v1.0-hybrid,
gene27109-v1.0-hybrid, gene10361-v1.0-hybrid, gene01701-v1.0-hybrid, gene29851-v1.0-hybrid, gene15559-v1.0-hybrid, gene16370-v1.0-hybrid, gene14758-v1.0-hybrid, gene32348-v1.0-hybrid, gene26771-v1.0-hybrid, gene04217-v1.0-hybrid, gene26201-v1.0-hybrid, gene24524-v1.0-hybrid, gene27274-v1.0-hybrid, gene32665-v1.0-hybrid
